Organism: Natronobacterium texcoconense. Proteins placed by automatic annotation (unreviewed entries).

Sub-pathway: UDP-alpha-D-glucuronate from UDP-alpha-D-glucose
Step 1 of 1: UDP-glucose 6-dehydrogenase (EC 1.1.1.22). Genes: SAMN04489842_2431 (A0A1H1GI53)
  UDP-alpha-D-glucose + 2 NAD(+) + H2O = UDP-alpha-D-glucuronate + 2 NADH + 3 H(+) [RHEA:23596]

Pathway: UDP-alpha-D-glucuronate biosynthesis (nucleotide-sugar biosynthesis) in Natronobacterium texcoconense.
